Enzyme classification > EC_2 transferases > EC_2.5 transferase transferring alkyl or aryl group, other than methyl group
Hordeum vulgare, MapMan bin assignment (PLAZA 5.0)

Identifier: 50.2.5
Parent bin: Enzyme classification > EC_2 transferases

Genes assigned to this bin (12):
Horvu_MOREX_2H01G374700, Horvu_MOREX_6H01G261700, Horvu_MOREX_7H01G728600, Horvu_MOREX_6H01G016900, Horvu_MOREX_7H01G105200, Horvu_MOREX_2H01G447100, Horvu_MOREX_7H01G510700, Horvu_MOREX_6H01G376600, Horvu_MOREX_4H01G240700, Horvu_MOREX_2H01G000900, Horvu_MOREX_3H01G426900, Horvu_MOREX_3H01G486900
